MapMan bin: Protein modification > phosphorylation > protein tyrosine phosphatase (PTP) superfamily > classical PTP phosphatase
Species: Elaeis guineensis
Database: MapMan bin assignment (PLAZA 5.0)
Identifier: 18.4.24.1
Parent bin: Protein modification > phosphorylation > protein tyrosine phosphatase (PTP) superfamily

Genes assigned to this bin (1):
- p5.00_sc00045_p0164
